Multi-process regulation > ppGpp (hyperphosphorylated guanylate) signalling > ppGpp synthetase (CRSH)
Coffea canephora, MapMan bin assignment (PLAZA 5.0)

Identifier: 27.13.1
Parent bin: Multi-process regulation > ppGpp (hyperphosphorylated guanylate) signalling

Genes assigned to this bin (1):
- Cc01_g04920
